138851.4 (emmamglass/ProbioticsAndWomensHealth): Fructose and mannose metabolism
Organism: Treponema parvum
20 reactions and 36 genes.
The model file names no subsystems; reactions are grouped by the subsystem or pathway that their identifiers have in BiGG, VMH, KEGG or MetaCyc, so a group may be only a fragment of its pathway.
The model names genes by KEGG entries, such as lzh:D1B17_12095. These are probably homologs, not this organism's own genes.

reaction | equation | compartment | EC | gene rule | PMID
Protein-N(pai)-phosphohistidine:sugar N(pai)-phosphotransferase | beta-D-Mannose + Protein N-pros-phosphohistidine <-> D-mannose-6-phosphate + Protein histidine | cytosol | 2.7.1.69 | lzh:D1B17_12095 or lpq:AF91_15385 | -
D-mannose-6-phosphate aldose-ketose-isomerase | D-mannose-6-phosphate <-> 6-O-phosphonato-beta-D-fructofuranose | cytosol | 5.3.1.8 | tsu:Tresu_1846 or taz:TREAZ_0923 or aarg:Aargi30884_04670 | -
ATP:D-fructose 6-phosphotransferase | D-Fructose + ATP <-> ADP + H+ + 6-O-phosphonato-beta-D-fructofuranose | cytosol | 2.7.1.1, 2.7.1.4 | mma:MM_3131 or tsu:Tresu_1557 | -
Diphosphate:Beta-D-Fructose-6-Phosphate 1-Phosphotransferase | PPi + 6-O-phosphonato-beta-D-fructofuranose <-> Phosphate + H+ + 1,6-di-O-phosphonato-beta-D-fructofuranose | cytosol | 2.7.1.90 | tbe:Trebr_2519 | -
D-Mannose 6-phosphate 1,6-phosphomutase | D-Mannose1-phosphate <-> D-mannose-6-phosphate | cytosol | 5.4.2.8 | lmf:LMOf2365_1901 or sbu:SpiBuddy_1041 | -
ATP:D-mannose 6-phosphotransferase | D-Mannose + ATP <-> ADP + H+ + D-mannose-6-phosphate | cytosol | 2.7.1.1, 2.7.1.7 | tsu:Tresu_1557 | -
Protein-N(pai)-phosphohistidine:sugar N(pai)-phosphotransferase | D-Fructose + Protein N-pros-phosphohistidine <-> D-fructose-1-phosphate + Protein histidine | cytosol | 2.7.1.69 | tsu:Tresu_0404 or cac:CA_C0233 or scd:Spica_2569 or vbl:L21SP4_00347 | -
D-Fructose 1-phosphate D-glyceraldehyde-3-phosphate-lyase | D-fructose-1-phosphate <-> D-Glyceraldehyde + Glycerone-phosphate | cytosol | 4.1.2.13 | lacy:A4V08_25745 or tbe:Trebr_0942 | -
L-Rhamnulose-1-phosphate lactaldehyde-lyase | L-Rhamnulose 1-phosphate <-> L-Lactaldehyde + Glycerone-phosphate | cytosol | 4.1.2.19 | fpa:FPR_25510 | -
L-Fuculose-1-Phosphate Lactaldehyde-Lyase | L-Fuculose1-phosphate <-> Glycerone-phosphate + L-Lactaldehyde | cytosol | 4.1.2.17 | pho:PH0191 or sgp:SpiGrapes_1529 or lacy:A4V08_19790 | -
Fructose-1-Phosphate Kinase | ATP + D-fructose-1-phosphate <-> ADP + H+ + D-fructose-1,6-bisphosphate | cytosol | 2.7.1.56 | ssm:Spirs_0877 | -
Protein-N(pai)-phosphohistidine:sugar N(pai)-phosphotransferase | D-Mannitol + Protein N-pros-phosphohistidine <-> 1-O-phosphonato-D-mannitol + Protein histidine | cytosol | 2.7.1.69 | dat:HRM2_08670 | -
D-Glucitol:NAD+ 2-oxidoreductase | Sorbitol + NAD <-> NADH + H+ + D-Fructose | cytosol | 1.1.1.124, 1.1.1.138, 1.1.1.14 | pow:IJ21_48310 or tsa:AciPR4_1062 or ypa:YPA_1997 or skl:C7J89_01610 | -
alpha-D-Glucose aldose-ketose-isomerase | ALPHA-D-GLUCOSE <-> D-Fructose | cytosol | 5.3.1.5 | tsu:Tresu_1283 | -
Mannose-1-Phosphate Guanylyltransferase | D-Mannose1-phosphate + GTP -> GDP-mannose + PPi | cytosol | 2.7.7.13 | tsu:Tresu_1263 or ful:C4N20_04100 | -
L-Rhamnonate hydro-lyase | L-Rhamnonate -> 2-Dehydro-3-deoxy-L-rhamnonate + H2O | cytosol | 4.2.1.90 | coh:EAV92_07090 or paf:PAM18_2820 | -
D-Allose-6-Phosphate Aldose-Ketose-Isomerase | D-Allose 6-phosphate <-> Allulose 6-phosphate | cytosol | 5.3.1.- | sde:Sde_0612 | -
L-Rhamnose ketol-isomerase | alpha-L-Rhamnose <-> L-Rhamnulose | cytosol | 5.3.1.14 | sbu:SpiBuddy_2235 | -
ATP:L-rhamnulose 1-phosphotransferase | L-Rhamnulose + ATP <-> ADP + H+ + L-Rhamnulose 1-phosphate | cytosol | 2.7.1.5 | sgp:SpiGrapes_1524 or cbol:CGC65_28000 | -
ATP:L-fuculose 1-phosphotransferase | L-Fuculose + ATP <-> ADP + H+ + L-Fuculose1-phosphate | cytosol | 2.7.1.51 | scd:Spica_1987 | -